Organism: Chenopodium quinoa
Source: MapMan bin assignment (PLAZA 5.0)

Genes assigned to this bin (2):
- LOC110732341 (uncharacterized LOC110732341)
- LOC110722805 (uncharacterized LOC110722805)

MapMan bin: Chromatin organisation > nucleosome remodeling > SWI/SNF chromatin remodeling complexes > plant-specific components > component G2481-1
Identifier: 12.4.1.3.2
Parent bin: Chromatin organisation > nucleosome remodeling > SWI/SNF chromatin remodeling complexes > plant-specific components
